Central Metabolism in Caldilinea aerophila DSM 14535 NBRC 104270
Subsystem of EMBL GEMs Caldilinea aerophila DSM 14535 NBRC 104270, a genome-scale metabolic model of Caldilinea aerophila DSM 14535 NBRC 104270. It holds 6 reactions and 12 genes.
The model file names no subsystems; reactions are grouped by the subsystem or pathway that their identifiers have in BiGG, VMH, KEGG or MetaCyc, so a group may be only a fragment of its pathway.

reaction | equation | compartment | EC | gene rule | PMID
FRD2rpp: Fumarate reductase / succinate dehydrogenase (irreversible) (periplasmic, membrane potential dissipating) | Menaquinone 8 [cytosol] + Succinate [cytosol] + 2 H+ [periplasm] => Fumarate [cytosol] + 2 H+ [cytosol] + Menaquinol 8 [cytosol] | several | - | WP_014434349.1 and WP_014434350.1 and WP_044276602.1 | -
GHBDHy: Gamma-hydroxybutyrate dehydrogenase (NADPH) | H+ + NADPH + Succinic semialdehyde <=> Gamma-hydroxybutyrate + NADP+ | cytosol | 1.1.1.-, 1.1.1. | WP_014435127.1 | -
IBTMr: Isobutyryl-CoA mutase | Butanoyl-CoA <=> Isobutyryl-CoA | cytosol | 5.4.99.13 | WP_014432776.1 and WP_014433064.1 | -
INS2D: Inositol 2-dehydrogenase | Myo-Inositol + NAD+ => H+ + NADH + 2-Inosose | cytosol | 1.1.1.18 | WP_014431613.1 or WP_014433882.1 or WP_014434472.1 or WP_044276502.1 | -
POR: Pyruvate synthase | CoA + Pyruvate + Ferredoxin (oxidized form 4:2) => Acetyl-CoA + CO2 + H+ + Ferredoxin (reduced form 4:2) | cytosol | - | WP_014434954.1 | -
PPDK: Pyruvate,phosphate dikinase. | ATP + Phosphate + Pyruvate => AMP + H+ + Phosphoenolpyruvate + Diphosphate | cytosol | 2.7.9.1 | WP_044276540.1 | -